Ubiquinone biosynthesis in Drosophila guanche

Class: Cofactor biosynthesis. Proteins placed by automatic annotation (unreviewed entries).

Member: 2-methoxy-6-polyprenyl-1,4-benzoquinol methylase (EC 2.1.1.201). Genes: Coq5 (DGUA_6G008460, A0A3B0KR24)
  a 2-methoxy-6-(all-trans-polyprenyl)benzene-1,4-diol + S-adenosyl-L-methionine = a 5-methoxy-2-methyl-3-(all-trans-polyprenyl)benzene-1,4-diol + S-adenosyl-L-homocysteine + H(+) [RHEA:28286]
Member: 3-demethylubiquinol 3-O-methyltransferase (EC 2.1.1.64); polyprenyldihydroxybenzoate methyltransferase (EC 2.1.1.114). Genes: Coq3 (DGUA_6G013970, A0A3B0JIC1)
  a 3-demethylubiquinol + S-adenosyl-L-methionine = a ubiquinol + S-adenosyl-L-homocysteine + H(+) [RHEA:44380]
  a 3-demethylubiquinone + S-adenosyl-L-methionine = a ubiquinone + S-adenosyl-L-homocysteine [RHEA:81215]
  a 3,4-dihydroxy-5-(all-trans-polyprenyl)benzoate + S-adenosyl-L-methionine = a 4-hydroxy-3-methoxy-5-(all-trans-polyprenyl)benzoate + S-adenosyl-L-homocysteine + H(+) [RHEA:44452]
Member: 4-hydroxybenzoate polyprenyltransferase (EC 2.5.1.39). Genes: Coq2 (DGUA_6G017394, A0A3B0KCC6)
  an all-trans-polyprenyl diphosphate + 4-hydroxybenzoate = a 4-hydroxy-3-(all-trans-polyprenyl)benzoate + diphosphate [RHEA:44504]
  all-trans-decaprenyl diphosphate + 4-hydroxybenzoate = 4-hydroxy-3-(all-trans-decaprenyl)benzoate + diphosphate [RHEA:44564]
  all-trans-nonaprenyl diphosphate + 4-hydroxybenzoate = 4-hydroxy-3-(all-trans-nonaprenyl)benzoate + diphosphate [RHEA:17709]
Member: 4-hydroxy-3-methoxy-5-polyprenylbenzoate decarboxylase (EC 4.1.1.130). Genes: DGUA_6G009682 (A0A3B0JZ36)
  a 4-hydroxy-3-methoxy-5-(all-trans-polyprenyl)benzoate + H(+) = a 2-methoxy-6-(all-trans-polyprenyl)phenol + CO2 [RHEA:81179]
Member: 4-hydroxy-3-polyprenylbenzoate 5-hydroxylase (EC 1.14.15.45); 2-methoxy-6-polyprenylphenol 4-hydroxylase (EC 1.14.15.46). Genes: Coq6 (DGUA_6G013996, A0A3B0JIY4)
  a 4-hydroxy-3-(all-trans-polyprenyl)benzoate + 2 reduced [2Fe-2S]-[ferredoxin] + O2 + 2 H(+) = a 3,4-dihydroxy-5-(all-trans-polyprenyl)benzoate + 2 oxidized [2Fe-2S]-[ferredoxin] + H2O [RHEA:81195]
  a 2-methoxy-6-(all-trans-polyprenyl)phenol + 2 reduced [2Fe-2S]-[ferredoxin] + O2 + 2 H(+) = a 2-methoxy-6-(all-trans-polyprenyl)benzene-1,4-diol + 2 oxidized [2Fe-2S]-[ferredoxin] + H2O [RHEA:81183]
Other members. Genes: DGUA_6G003260 (A0A3B0JJD6)
